IMP biosynthesis via de novo pathway in Mycobacterium sherrisii

Class: Purine metabolism. Proteins placed by automatic annotation (unreviewed entries).

Sub-pathway: IMP from 5-formamido-1-(5-phospho-D-ribosyl)imidazole-4-carboxamide
Step 1 of 1: IMP cyclohydrolase (EC 3.5.4.10); phosphoribosylaminoimidazolecarboxamide formyltransferase (EC 2.1.2.3). Genes: purH (BHQ21_12260, A0A1E3SXJ5)
  IMP + H2O = 5-formamido-1-(5-phospho-D-ribosyl)imidazole-4-carboxamide [RHEA:18445]
  (6R)-10-formyltetrahydrofolate + 5-amino-1-(5-phospho-beta-D-ribosyl)imidazole-4-carboxamide = 5-formamido-1-(5-phospho-D-ribosyl)imidazole-4-carboxamide + (6S)-5,6,7,8-tetrahydrofolate [RHEA:22192]

Sub-pathway: N(1)-(5-phospho-D-ribosyl)glycinamide from 5-phospho-alpha-D-ribose 1-diphosphate
Step 1 of 2: amidophosphoribosyltransferase (EC 2.4.2.14). Genes: purF (BHQ21_24595, A0A1E3SDK3)
  5-phospho-beta-D-ribosylamine + L-glutamate + diphosphate = 5-phospho-alpha-D-ribose 1-diphosphate + L-glutamine + H2O [RHEA:14905]
Step 2 of 2: phosphoribosylamine--glycine ligase (EC 6.3.4.13). Genes: purD (BHQ21_19250, A0A1E3SPH1)
  5-phospho-beta-D-ribosylamine + glycine + ATP = N(1)-(5-phospho-beta-D-ribosyl)glycinamide + ADP + phosphate + H(+) [RHEA:17453]

Sub-pathway: N(2)-formyl-N(1)-(5-phospho-D-ribosyl)glycinamide from N(1)-(5-phospho-D-ribosyl)glycinamide (10-formyl THF route)
Step 1 of 1: phosphoribosylglycinamide formyltransferase 1 (EC 2.1.2.2). Genes: purN (BHQ21_12265, A0A1E3SVZ6)
  N(1)-(5-phospho-beta-D-ribosyl)glycinamide + (6R)-10-formyltetrahydrofolate = N(2)-formyl-N(1)-(5-phospho-beta-D-ribosyl)glycinamide + (6S)-5,6,7,8-tetrahydrofolate + H(+) [RHEA:15053]

Sub-pathway: 5-amino-1-(5-phospho-D-ribosyl)imidazole from N(2)-formyl-N(1)-(5-phospho-D-ribosyl)glycinamide
Step 1 of 2: phosphoribosylformylglycinamidine synthase (EC 6.3.5.3). Genes: purL (BHQ21_24610, A0A1E3SDF5), purS (BHQ21_19345, A0A1E3SR99)
  N(2)-formyl-N(1)-(5-phospho-beta-D-ribosyl)glycinamide + L-glutamine + ATP + H2O = 2-formamido-N(1)-(5-O-phospho-beta-D-ribosyl)acetamidine + L-glutamate + ADP + phosphate + H(+) [RHEA:17129]
Step 1 of 2: phosphoribosylformylglycinamidine synthase (EC 6.3.5.3); glutaminase (EC 3.5.1.2). Genes: purQ (BHQ21_19350, A0A1E3SPK2)
  N(2)-formyl-N(1)-(5-phospho-beta-D-ribosyl)glycinamide + L-glutamine + ATP + H2O = 2-formamido-N(1)-(5-O-phospho-beta-D-ribosyl)acetamidine + L-glutamate + ADP + phosphate + H(+) [RHEA:17129]
  L-glutamine + H2O = L-glutamate + NH4(+) [RHEA:15889]
Step 2 of 2: phosphoribosylformylglycinamidine cyclo-ligase (EC 6.3.3.1). Genes: purM (BHQ21_24590, A0A1E3SDC7)
  2-formamido-N(1)-(5-O-phospho-beta-D-ribosyl)acetamidine + ATP = 5-amino-1-(5-phospho-beta-D-ribosyl)imidazole + ADP + phosphate + H(+) [RHEA:23032]

Sub-pathway: 5-amino-1-(5-phospho-D-ribosyl)imidazole-4-carboxylate from 5-amino-1-(5-phospho-D-ribosyl)imidazole (N5-CAIR route)
Step 1 of 2: 5-(carboxyamino)imidazole ribonucleotide synthase (EC 6.3.4.18). Genes: purK (BHQ21_08345, A0A1E3T059)
  5-amino-1-(5-phospho-beta-D-ribosyl)imidazole + hydrogencarbonate + ATP = 5-carboxyamino-1-(5-phospho-D-ribosyl)imidazole + ADP + phosphate + 2 H(+) [RHEA:19317]
Step 2 of 2: 5-(carboxyamino)imidazole ribonucleotide mutase (EC 5.4.99.18). Genes: purE (BHQ21_08340, A0A1E3SZX9)
  5-carboxyamino-1-(5-phospho-D-ribosyl)imidazole + H(+) = 5-amino-1-(5-phospho-D-ribosyl)imidazole-4-carboxylate [RHEA:13193]

Sub-pathway: 5-amino-1-(5-phospho-D-ribosyl)imidazole-4-carboxamide from 5-amino-1-(5-phospho-D-ribosyl)imidazole-4-carboxylate
Step 1 of 2: phosphoribosylaminoimidazolesuccinocarboxamide synthase (EC 6.3.2.6). Genes: purC (BHQ21_19295, A0A1E3SPE3)
  5-amino-1-(5-phospho-D-ribosyl)imidazole-4-carboxylate + L-aspartate + ATP = (2S)-2-[5-amino-1-(5-phospho-beta-D-ribosyl)imidazole-4-carboxamido]succinate + ADP + phosphate + 2 H(+) [RHEA:22628]
Step 2 of 2: adenylosuccinate lyase (EC 4.3.2.2). Genes: BHQ21_19275 (A0A1E3SPC2)
  N(6)-(1,2-dicarboxyethyl)-AMP = fumarate + AMP [RHEA:16853]
  (2S)-2-[5-amino-1-(5-phospho-beta-D-ribosyl)imidazole-4-carboxamido]succinate = 5-amino-1-(5-phospho-beta-D-ribosyl)imidazole-4-carboxamide + fumarate [RHEA:23920]
